A KEGG organism pathway
Organism: Actinomadura welshii (Prokaryotes > Bacteria > Actinomycetota > Actinomadura)
The steps and any description are KEGG's general ones. This genome's genes are matched to them by orthology.

Reaction sequence 1
1) L-Glutamate => L-Glutamyl-tRNA(Glu). tRNA(Glu) + L-Glutamate + ATP <=> L-Glutamyl-tRNA(Glu) + Diphosphate + AMP (R05578, EC 6.1.1.17). Catalysed by glutamyl-tRNA synthetase: gltX (ACN3XK_35495), gltX (ACN3XK_36085).
2) L-Glutamyl-tRNA(Glu) => (S)-4-Amino-5-oxopentanoate. L-Glutamyl-tRNA(Glu) + NADPH + H+ <=> (S)-4-Amino-5-oxopentanoate + tRNA(Glu) + NADP+ (R04109, EC 1.2.1.70). Catalysed by glutamyl-tRNA reductase: ACN3XK_58840, ACN3XK_59680.
3) (S)-4-Amino-5-oxopentanoate => 5-Aminolevulinate. 5-Aminolevulinate <=> (S)-4-Amino-5-oxopentanoate (R02272, EC 5.4.3.8). Catalysed by glutamate-1-semialdehyde 2,1-aminomutase: hemL (ACN3XK_58810), hemL (ACN3XK_59650).
4) 5-Aminolevulinate => Porphobilinogen. 2 5-Aminolevulinate <=> Porphobilinogen + 2 H2O (R00036, EC 4.2.1.24). Catalysed by porphobilinogen synthase: hemB (ACN3XK_58825), hemB (ACN3XK_59665), ACN3XK_70175.
5) Porphobilinogen => Hydroxymethylbilane. 4 Porphobilinogen + H2O <=> Hydroxymethylbilane + 4 Ammonia (R00084, EC 2.5.1.61). Catalysed by hydroxymethylbilane synthase: hemC (ACN3XK_58835), hemC (ACN3XK_59675), hemC (ACN3XK_70180).
6) Hydroxymethylbilane => Uroporphyrinogen III. Hydroxymethylbilane <=> Uroporphyrinogen III + H2O (R03165, EC 4.2.1.75). Catalysed by uroporphyrinogen-III synthase: ACN3XK_29300, ACN3XK_30250; uroporphyrinogen III methyltransferase / synthase: ACN3XK_58830, ACN3XK_59670.
7) Uroporphyrinogen III => Coproporphyrinogen III. Uroporphyrinogen III <=> Coproporphyrinogen III + 4 CO2 (R03197, EC 4.1.1.37). Catalysed by uroporphyrinogen decarboxylase: hemE (ACN3XK_20445), hemE (ACN3XK_22550).
8) Coproporphyrinogen III => Protoporphyrinogen IX. Coproporphyrinogen III + 2 S-Adenosyl-L-methionine <=> Protoporphyrinogen IX + 2 CO2 + 2 L-Methionine + 2 5'-Deoxyadenosine (R06895, EC 1.3.98.3). Catalysed by oxygen-independent coproporphyrinogen III oxidase: ACN3XK_18865, ACN3XK_21235, ACN3XK_60865.
9) Protoporphyrinogen IX => Protoporphyrin. Protoporphyrinogen IX + 3 Oxygen <=> Protoporphyrin + 3 Hydrogen peroxide (R03222, EC 1.3.3.4). Catalysed by protoporphyrinogen/coproporphyrinogen III oxidase: hemG (ACN3XK_20460), hemG (ACN3XK_22565), hemG (ACN3XK_69345). Alternatively: Protoporphyrinogen IX + 3 Quinone <=> Protoporphyrin + 3 Hydroquinone (R09489, EC 1.3.5.3). Catalysed by menaquinone-dependent protoporphyrinogen oxidase: ACN3XK_74350.
10) Protoporphyrin => Heme. Protoporphyrin + Fe2+ <=> Heme + 2 H+ (R00310, EC 4.98.1.1). Catalysed by protoporphyrin/coproporphyrin ferrochelatase: ACN3XK_19470, ACN3XK_21740.

Reaction sequence 2
1) Cob(II)yrinate a,c diamide => Adenosyl cobyrinate a,c diamide. 2 ATP + 2 Cob(II)yrinate a,c diamide + [Reduced NADPH---hemoprotein reductase] <=> 2 Triphosphate + 2 Adenosyl cobyrinate a,c diamide + [Oxidized NADPH---hemoprotein reductase] (R12184, EC 2.5.1.17). Catalysed by cob(I)alamin adenosyltransferase: ACN3XK_51455, ACN3XK_52345; cob(I)alamin adenosyltransferase: cobO (ACN3XK_73860).
2) Adenosyl cobyrinate a,c diamide => Adenosyl cobyrinate hexaamide. Adenosyl cobyrinate a,c diamide + 4 L-Glutamine + 4 ATP + 4 H2O <=> Adenosyl cobyrinate hexaamide + 4 L-Glutamate + 4 Orthophosphate + 4 ADP (R05225, EC 6.3.5.10). Catalysed by adenosylcobyric acid synthase: ACN3XK_15970, ACN3XK_16525.
3) Adenosyl cobyrinate hexaamide => Adenosyl cobinamide. ATP + Adenosyl cobyrinate hexaamide + (R)-1-Aminopropan-2-ol <=> ADP + Orthophosphate + Adenosyl cobinamide (R07302, EC 6.3.1.10). Catalysed by adenosylcobinamide-phosphate synthase: ACN3XK_15965, ACN3XK_16520.
4) Adenosyl cobinamide => Adenosyl cobinamide phosphate. Adenosyl cobinamide + ATP <=> Adenosyl cobinamide phosphate + ADP (R05221, EC 2.7.1.156). Catalysed by adenosylcobinamide kinase / adenosylcobinamide-phosphate guanylyltransferase: ACN3XK_39470, ACN3XK_41230. Alternatively: Adenosyl cobinamide + GTP <=> Adenosyl cobinamide phosphate + GDP (R06558, EC 2.7.1.156). Catalysed by adenosylcobinamide kinase / adenosylcobinamide-phosphate guanylyltransferase: ACN3XK_39470, ACN3XK_41230.
  Alternative to steps 3-4: Adenosyl cobyrinate hexaamide => Adenosyl cobinamide phosphate. Adenosyl cobyrinate hexaamide + D-1-Aminopropan-2-ol O-phosphate + ATP <=> Adenosyl cobinamide phosphate + ADP + Orthophosphate (R06529, EC 6.3.1.10). Catalysed by adenosylcobinamide-phosphate synthase: ACN3XK_15965, ACN3XK_16520.
5) Adenosyl cobinamide phosphate => Adenosine-GDP-cobinamide. Adenosyl cobinamide phosphate + GTP <=> Adenosine-GDP-cobinamide + Diphosphate (R05222, EC 2.7.7.62). Catalysed by adenosylcobinamide kinase / adenosylcobinamide-phosphate guanylyltransferase: ACN3XK_39470, ACN3XK_41230.
6) New starting compound: Dimethylbenzimidazole => N1-(5-Phospho-alpha-D-ribosyl)-5,6-dimethylbenzimidazole. Nicotinate D-ribonucleotide + Dimethylbenzimidazole <=> Nicotinate + N1-(5-Phospho-alpha-D-ribosyl)-5,6-dimethylbenzimidazole + H+ (R04148, EC 2.4.2.21). Catalysed by nicotinate-nucleotide--dimethylbenzimidazole phosphoribosyltransferase: cobT (ACN3XK_16685).
7) N1-(5-Phospho-alpha-D-ribosyl)-5,6-dimethylbenzimidazole => alpha-Ribazole. N1-(5-Phospho-alpha-D-ribosyl)-5,6-dimethylbenzimidazole + H2O <=> alpha-Ribazole + Orthophosphate (R04594, EC 3.1.3.73). Catalysed by ribonuclease H / adenosylcobalamin/alpha-ribazole phosphatase: ACN3XK_19385, ACN3XK_21655.
8) Adenosine-GDP-cobinamide + alpha-Ribazole => Cobamide coenzyme. Cobamide coenzyme + GMP <=> Adenosine-GDP-cobinamide + alpha-Ribazole (R05223, EC 2.7.8.26). Catalysed by adenosylcobinamide-GDP ribazoletransferase: ACN3XK_39475, ACN3XK_41235.

Reaction sequence 3
1) L-Glutamyl-tRNA(Glu) => (S)-4-Amino-5-oxopentanoate. Reaction R04109 (ACN3XK_58840, ACN3XK_59680), as in step 2 of reaction sequence 1.
2) (S)-4-Amino-5-oxopentanoate => 5-Aminolevulinate. Reaction R02272 (hemL), as in step 3 of reaction sequence 1.
3) 5-Aminolevulinate => Porphobilinogen. Reaction R00036 (hemB, ACN3XK_70175), as in step 4 of reaction sequence 1.
4) Porphobilinogen => Hydroxymethylbilane. Reaction R00084 (hemC), as in step 5 of reaction sequence 1.
5) Hydroxymethylbilane => Uroporphyrinogen III. Reaction R03165 (ACN3XK_29300, ACN3XK_30250, ACN3XK_58830, ACN3XK_59670), as in step 6 of reaction sequence 1.
6) Uroporphyrinogen III => Coproporphyrinogen III. Reaction R03197 (hemE), as in step 7 of reaction sequence 1.
7) Coproporphyrinogen III => Coproporphyrin III. Coproporphyrinogen III + 3 Oxygen <=> Coproporphyrin III + 3 Hydrogen peroxide (R04178, EC 1.3.3.15). Catalysed by protoporphyrinogen/coproporphyrinogen III oxidase: hemG.
8) Coproporphyrin III => Fe-coproporphyrin III. Fe-coproporphyrin III + 2 H+ <=> Coproporphyrin III + Fe2+ (R11329, EC 4.99.1.9). Catalysed by protoporphyrin/coproporphyrin ferrochelatase: ACN3XK_19470, ACN3XK_21740.
9) Fe-coproporphyrin III => Heme. Fe-coproporphyrin III + 2 Hydrogen peroxide <=> Heme + 2 CO2 + 4 H2O (R11522, EC 1.3.98.5). Catalysed by hydrogen peroxide-dependent heme synthase: hemQ (ACN3XK_20465), hemQ (ACN3XK_22570).

Reaction sequence 4
1) L-Glutamyl-tRNA(Glu) => (S)-4-Amino-5-oxopentanoate. Reaction R04109 (ACN3XK_58840, ACN3XK_59680), as in step 2 of reaction sequence 1.
2) (S)-4-Amino-5-oxopentanoate => 5-Aminolevulinate. Reaction R02272 (hemL), as in step 3 of reaction sequence 1.
3) 5-Aminolevulinate => Porphobilinogen. Reaction R00036 (hemB, ACN3XK_70175), as in step 4 of reaction sequence 1.
4) Porphobilinogen => Hydroxymethylbilane. Reaction R00084 (hemC), as in step 5 of reaction sequence 1.
5) Hydroxymethylbilane => Uroporphyrinogen III. Reaction R03165 (ACN3XK_29300, ACN3XK_30250, ACN3XK_58830, ACN3XK_59670), as in step 6 of reaction sequence 1.
6) Uroporphyrinogen III => Precorrin 2. 2 S-Adenosyl-L-methionine + Uroporphyrinogen III <=> 2 S-Adenosyl-L-homocysteine + Precorrin 2 (R03194, EC 2.1.1.107). Catalysed by uroporphyrin-III C-methyltransferase / precorrin-2 dehydrogenase / sirohydrochlorin ferrochelatase: cobA (ACN3XK_16130), cobA (ACN3XK_16690); uroporphyrinogen III methyltransferase / synthase: ACN3XK_58830, ACN3XK_59670.
7) Precorrin 2 => Sirohydrochlorin. Precorrin 2 + NAD+ <=> Sirohydrochlorin + NADH + H+ (R03947, EC 1.3.1.76). Catalysed by uroporphyrin-III C-methyltransferase / precorrin-2 dehydrogenase / sirohydrochlorin ferrochelatase: cobA.
8) Sirohydrochlorin => Siroheme. Siroheme + 2 H+ <=> Fe2+ + Sirohydrochlorin (R02864, EC 4.99.1.4). Catalysed by uroporphyrin-III C-methyltransferase / precorrin-2 dehydrogenase / sirohydrochlorin ferrochelatase: cobA.

Reaction sequence 5
1) Uroporphyrinogen III => Precorrin 2. Reaction R03194 (cobA, ACN3XK_58830, ACN3XK_59670), as in step 6 of reaction sequence 4.
2) Precorrin 2 => Precorrin 3A. S-Adenosyl-L-methionine + Precorrin 2 <=> S-Adenosyl-L-homocysteine + Precorrin 3A + H+ (R03948, EC 2.1.1.130). Catalysed by precorrin-2 C20-methyltransferase / precorrin-3B C17-methyltransferase: cobJ (ACN3XK_73890).
3) Precorrin 3A => Precorrin 3B. Precorrin 3A + Oxygen + NADH + H+ <=> Precorrin 3B + NAD+ + H2O (R05217, EC 1.14.13.83). Catalysed by precorrin-3B synthase: ACN3XK_73880.
4) Precorrin 3B => Precorrin 4. S-Adenosyl-L-methionine + Precorrin 3B <=> S-Adenosyl-L-homocysteine + Precorrin 4 (R05180, EC 2.1.1.131). Catalysed by precorrin-2 C20-methyltransferase / precorrin-3B C17-methyltransferase: cobJ.
5) Precorrin 4 => Precorrin 5. S-Adenosyl-L-methionine + Precorrin 4 <=> S-Adenosyl-L-homocysteine + Precorrin 5 (R05181, EC 2.1.1.133). Catalysed by precorrin-4/cobalt-precorrin-4 C11-methyltransferase: cobM (ACN3XK_73900).
6) Precorrin 5 => Precorrin 6X. Precorrin 6X + Acetate + S-Adenosyl-L-homocysteine <=> Precorrin 5 + S-Adenosyl-L-methionine + H2O (R05219, EC 2.1.1.152). Catalysed by precorrin-6A synthase: cobF (ACN3XK_73910).
7) Precorrin 6X => Precorrin 6Y. Precorrin 6Y + NADP+ <=> Precorrin 6X + NADPH + H+ (R05150, EC 1.3.1.54). Catalysed by precorrin-6A/cobalt-precorrin-6A reductase: ACN3XK_73895.
8) Precorrin 6Y => Precorrin 8X. 2 S-Adenosyl-L-methionine + Precorrin 6Y <=> 2 S-Adenosyl-L-homocysteine + Precorrin 8X + CO2 (R05149, EC 2.1.1.132). Catalysed by precorrin-6B C5,15-methyltransferase / cobalt-precorrin-6B C5,C15-methyltransferase: ACN3XK_16110, ACN3XK_16670, cbiE (ACN3XK_73905).
9) Precorrin 8X <=> Hydrogenobyrinate (R05177, EC 5.4.99.61). Catalysed by precorrin-8X/cobalt-precorrin-8 methylmutase: ACN3XK_16115, ACN3XK_16675, ACN3XK_73885.
10) Hydrogenobyrinate => Hydrogenobyrinate a,c diamide. Hydrogenobyrinate + 2 L-Glutamine + 2 ATP + 2 H2O <=> Hydrogenobyrinate a,c diamide + 2 Orthophosphate + 2 L-Glutamate + 2 ADP (R05224, EC 6.3.5.9). Catalysed by cobyrinic acid a,c-diamide synthase: ACN3XK_16095, ACN3XK_16655, ACN3XK_73865.
11) Hydrogenobyrinate a,c diamide => Cob(II)yrinate a,c diamide. Hydrogenobyrinate a,c diamide + Cobalt ion + ATP + H2O <=> Cob(II)yrinate a,c diamide + Orthophosphate + ADP + H+ (R05227, EC 6.6.1.2). Catalysed by cobaltochelatase CobN: cobN (ACN3XK_73870).

Further reactions
  Cobalt-sirohydrochlorin => Cobalt-factor III. Cobalt-sirohydrochlorin + S-Adenosyl-L-methionine <=> Cobalt-factor III + S-Adenosyl-L-homocysteine (R05808, EC 2.1.1.151). Catalysed by precorrin-2 C20-methyltransferase / precorrin-3B C17-methyltransferase: cobJ.
  Cobalt-precorrin 4 => Cobalt-precorrin 5A. Cobalt-precorrin 4 + S-Adenosyl-L-methionine <=> Cobalt-precorrin 5A + S-Adenosyl-L-homocysteine (R05810, EC 2.1.1.271). Catalysed by precorrin-4/cobalt-precorrin-4 C11-methyltransferase: cobM.
  Cobalt-precorrin 6 => Cobalt-dihydro-precorrin 6. Cobalt-precorrin 6 + NADH + H+ <=> Cobalt-dihydro-precorrin 6 + NAD+ (R05812, EC 1.3.1.106). Catalysed by precorrin-6A/cobalt-precorrin-6A reductase: ACN3XK_73895.
  Cobalt-dihydro-precorrin 6 => Cobalt-precorrin 7. Cobalt-dihydro-precorrin 6 + S-Adenosyl-L-methionine <=> Cobalt-precorrin 7 + S-Adenosyl-L-homocysteine + CO2 (R07774, EC 2.1.1.196). Catalysed by precorrin-6B C5,15-methyltransferase / cobalt-precorrin-6B C5,C15-methyltransferase: ACN3XK_16110, ACN3XK_16670, cbiE.
  Cobalt-precorrin 7 => Cobalt-precorrin 8. Cobalt-precorrin 7 + S-Adenosyl-L-methionine <=> Cobalt-precorrin 8 + S-Adenosyl-L-homocysteine (R07775, EC 2.1.1.289). Catalysed by precorrin-6B C5,15-methyltransferase / cobalt-precorrin-6B C5,C15-methyltransferase: ACN3XK_16110, ACN3XK_16670, cbiE.
  Cobalt-precorrin 8 <=> Cobyrinate (R05814, EC 5.4.99.60). Catalysed by precorrin-8X/cobalt-precorrin-8 methylmutase: ACN3XK_16115, ACN3XK_16675, ACN3XK_73885.
  Cobyrinate => Cob(II)yrinate a,c diamide. Cobyrinate + 2 L-Glutamine + 2 ATP + 2 H2O <=> Cob(II)yrinate a,c diamide + 2 L-Glutamate + 2 ADP + 2 Orthophosphate (R05815, EC 6.3.5.11). Catalysed by cobyrinic acid a,c-diamide synthase: ACN3XK_16095, ACN3XK_16655, ACN3XK_73865.
  Cob(I)yrinate a,c diamide => Adenosyl cobyrinate a,c diamide. Cob(I)yrinate a,c diamide + ATP <=> Adenosyl cobyrinate a,c diamide + Triphosphate (R05220, EC 2.5.1.17). Catalysed by cob(I)alamin adenosyltransferase: ACN3XK_51455, ACN3XK_52345; cob(I)alamin adenosyltransferase: cobO.
  Uroporphyrinogen I => Coproporphyrinogen I. Uroporphyrinogen I <=> Coproporphyrinogen I + 4 CO2 (R04972, EC 4.1.1.37). Catalysed by uroporphyrinogen decarboxylase: hemE.
  Protoporphyrin => Magnesium protoporphyrin. ATP + Protoporphyrin + Magnesium cation + H2O <=> ADP + Orthophosphate + Magnesium protoporphyrin + 2 H+ (R03877, EC 6.6.1.1). Catalysed by magnesium chelatase subunit D: ACN3XK_73855; magnesium chelatase subunit I: ACN3XK_11805, ACN3XK_12860.
  Fe2+ => Fe3+. Oxygen + 4 Fe2+ + 4 H+ <=> 4 Fe3+ + 2 H2O (R00078, EC 1.16.3.1). Catalysed by bacterioferritin: bfr (ACN3XK_54375), bfr (ACN3XK_55755).
  Heme => Heme O. Heme + H2O + trans,trans-Farnesyl diphosphate <=> Heme O + Diphosphate (R07411, EC 2.5.1.141). Catalysed by heme o synthase: ACN3XK_32475, ACN3XK_33635.
  Heme O => Heme A. Heme O + H2O + 2 Acceptor <=> Heme A + 2 Reduced acceptor (R07412, EC 1.17.99.9). Catalysed by heme a synthase: ACN3XK_32465, ACN3XK_33625.
  Heme => Biliverdin + Fe2+. Heme + 6 Reduced ferredoxin + 3 Oxygen + 6 H+ <=> Biliverdin + Fe2+ + CO + 6 Oxidized ferredoxin + 3 H2O (R11579, EC 1.14.15.20). Catalysed by heme oxygenase (biliverdin-producing, ferredoxin): ACN3XK_31780, ACN3XK_32925.
  Cob(I)alamin => Cobamide coenzyme. ATP + Cob(I)alamin <=> Triphosphate + Cobamide coenzyme (R01492, EC 2.5.1.17). Catalysed by cob(I)alamin adenosyltransferase: ACN3XK_51455, ACN3XK_52345; cob(I)alamin adenosyltransferase: cobO.
  Cobinamide => Adenosyl cobinamide. ATP + Cobinamide <=> Triphosphate + Adenosyl cobinamide (R07268, EC 2.5.1.17). Catalysed by cob(I)alamin adenosyltransferase: ACN3XK_51455, ACN3XK_52345; cob(I)alamin adenosyltransferase: cobO.

Name of this pathway: Porphyrin metabolism - Actinomadura welshii
KEGG pathway aws00860
Class: Metabolism > Metabolism of cofactors and vitamins

Porphyrins are a group of chemical compounds with the backbone ring structure consisting of four linked pyrrole units. Metal complexes of porphyrins, as well as those of corrinoids with the one-carbon shorter ring structure, play important biological roles. They include iron-containing heme, magnesium-containing chlorophyll, nickel-containing coenzyme F430 and cobalt-containing cobamide (such as vitamin B12 coenzyme) as shown in this map.

Modules complete in this genome
  Heme biosynthesis, plants and bacteria, glutamate => heme (M00121)
  Cobalamin biosynthesis, cobyrinate a,c-diamide => cobalamin (M00122)
  Siroheme biosynthesis, glutamyl-tRNA => siroheme (M00846)
  Heme biosynthesis, bacteria, glutamyl-tRNA => coproporphyrin III => heme (M00926)
